# Inositol phosphate metabolism - Bradyrhizobium guangzhouense
KEGG pathway bgz00562
Organism: Bradyrhizobium guangzhouense (Prokaryotes > Bacteria > Alphaproteobacteria > Bradyrhizobium)
Genes are placed on KEGG's reference pathway by orthology. The organism may not use every step.
Only part of this genome's gene assignments is listed here.
Class: Metabolism > Carbohydrate metabolism

## Reactions
* 1D-myo-Inositol 3-phosphate => myo-Inositol. 1D-myo-Inositol 3-phosphate + H2O <=> myo-Inositol + Orthophosphate (R01187, EC 3.1.3.25). Catalysed by myo-inositol-1(or 4)-monophosphatase: XH91_06460, XH91_22485, XH91_30265.
* 1-Phosphatidyl-D-myo-inositol => Inositol 1-phosphate. 1-Phosphatidyl-D-myo-inositol + H2O <=> Inositol 1-phosphate + 1,2-Diacyl-sn-glycerol (R03332, EC 3.1.4.3). Catalysed by phospholipase C: XH91_08505.
* Inositol 1-phosphate => myo-Inositol. Inositol 1-phosphate + H2O <=> myo-Inositol + Orthophosphate (R01185, EC 3.1.3.25). Catalysed by myo-inositol-1(or 4)-monophosphatase: XH91_06460, XH91_22485, XH91_30265.
* myo-Inositol <=> 2,4,6/3,5-Pentahydroxycyclohexanone. myo-Inositol + NAD+ <=> 2,4,6/3,5-Pentahydroxycyclohexanone + NADH + H+ (R01183, EC 1.1.1.18). Catalysed by myo-inositol 2-dehydrogenase / D-chiro-inositol 1-dehydrogenase: iolG (XH91_22480).
* 2,4,6/3,5-Pentahydroxycyclohexanone <=> 3D-3,5/4-Trihydroxycyclohexane-1,2-dione. 2,4,6/3,5-Pentahydroxycyclohexanone <=> 3D-3,5/4-Trihydroxycyclohexane-1,2-dione + H2O (R02782, EC 4.2.1.44). Catalysed by inosose dehydratase: iolE (XH91_22470).
* 3D-3,5/4-Trihydroxycyclohexane-1,2-dione => 5-Deoxy-D-glucuronate. 3D-3,5/4-Trihydroxycyclohexane-1,2-dione + H2O <=> 5-Deoxy-D-glucuronate (R08603, EC 3.7.1.22). Catalysed by 3D-(3,5/4)-trihydroxycyclohexane-1,2-dione acylhydrolase (decyclizing): iolD (XH91_22475).
* 3-Oxopropanoate => Acetyl-CoA. 3-Oxopropanoate + CoA + NAD+ <=> Acetyl-CoA + CO2 + NADH + H+ (R00705, EC 1.2.1.18, 1.2.1.27). Catalysed by malonate-semialdehyde dehydrogenase (acetylating) / methylmalonate-semialdehyde dehydrogenase: mmsA (XH91_20835).
* 3-Oxopropanoate => Acetyl-CoA. 3-Oxopropanoate + CoA + NADP+ <=> Acetyl-CoA + CO2 + NADPH + H+ (R00706, EC 1.2.1.18). Catalysed by malonate-semialdehyde dehydrogenase (acetylating) / methylmalonate-semialdehyde dehydrogenase: mmsA.
* Glycerone phosphate => D-Glyceraldehyde 3-phosphate. D-Glyceraldehyde 3-phosphate <=> Glycerone phosphate (R01015, EC 5.3.1.1). Catalysed by triosephosphate isomerase (TIM): XH91_16835.
* myo-Inositol 4-phosphate => myo-Inositol. myo-Inositol 4-phosphate + H2O <=> myo-Inositol + Orthophosphate (R01186, EC 3.1.3.25). Catalysed by myo-inositol-1(or 4)-monophosphatase: XH91_06460, XH91_22485, XH91_30265.
* 1D-chiro-Inositol <=> 1-Keto-D-chiro-inositol. 1D-chiro-Inositol + NAD+ <=> 1-Keto-D-chiro-inositol + NADH + H+ (R09951, EC 1.1.1.369). Catalysed by myo-inositol 2-dehydrogenase / D-chiro-inositol 1-dehydrogenase: iolG.
